EMBL GEMs Mesoplasma chauliocola ATCC 49578: Transport, Inner Membrane
Organism: Mesoplasma chauliocola ATCC 49578
28 reactions and 5 genes.
The model file names no subsystems; reactions are grouped by the subsystem or pathway that their identifiers have in BiGG, VMH, KEGG or MetaCyc, so a group may be only a fragment of its pathway.

1. 2-Acyl-sn-glycero-3-phosphoethanolamine (n-C12:0) transporter via facilitated diffusion (periplasm)
   2-Acyl-sn-glycero-3-phosphoethanolamine (n-C12:0) [periplasm] -> 2-Acyl-sn-glycero-3-phosphoethanolamine (n-C12:0) [cytosol]

2. 2-Acyl-sn-glycero-3-phosphoethanolamine (n-C14:0) transporter via facilitated diffusion (periplasm)
   2-Acyl-sn-glycero-3-phosphoethanolamine (n-C14:0) [periplasm] -> 2-Acyl-sn-glycero-3-phosphoethanolamine (n-C14:0) [cytosol]

3. 2-Acyl-sn-glycero-3-phosphoethanolamine (n-C14:1) transporter via facilitated diffusion (periplasm)
   2-Acyl-sn-glycero-3-phosphoethanolamine (n-C14:1) [periplasm] -> 2-Acyl-sn-glycero-3-phosphoethanolamine (n-C14:1) [cytosol]

4. 2-Acyl-sn-glycero-3-phosphoethanolamine (n-C16:0) transporter via facilitated diffusion (periplasm)
   2-Acyl-sn-glycero-3-phosphoethanolamine (n-C16:0) [periplasm] -> 2-Acyl-sn-glycero-3-phosphoethanolamine (n-C16:0) [cytosol]

5. 2-Acyl-sn-glycero-3-phosphoethanolamine (n-C16:1) transporter via facilitated diffusion (periplasm)
   2-Acyl-sn-glycero-3-phosphoethanolamine (n-C16:1) [periplasm] -> 2-Acyl-sn-glycero-3-phosphoethanolamine (n-C16:1) [cytosol]

6. 2-Acyl-sn-glycero-3-phosphoethanolamine (n-C18:0) transporter via facilitated diffusion (periplasm)
   2-Acyl-sn-glycero-3-phosphoethanolamine (n-C18:0) [periplasm] -> 2-Acyl-sn-glycero-3-phosphoethanolamine (n-C18:0) [cytosol]

7. 2-Acyl-sn-glycero-3-phosphoethanolamine (n-C18:1) transporter via facilitated diffusion (periplasm)
   2-Acyl-sn-glycero-3-phosphoethanolamine (n-C18:1) [periplasm] -> 2-Acyl-sn-glycero-3-phosphoethanolamine (n-C18:1) [cytosol]

8. 2-Acyl-sn-glycero-3-phosphoglycerol (n-C12:0) transporter via facilitated diffusion (periplasm)
   2-Acyl-sn-glycero-3-phosphoglycerol (n-C12:0) [periplasm] -> 2-Acyl-sn-glycero-3-phosphoglycerol (n-C12:0) [cytosol]

9. 2-Acyl-sn-glycero-3-phosphoglycerol (n-C16:0) transporter via facilitated diffusion (periplasm)
   2-Acyl-sn-glycero-3-phosphoglycerol (n-C16:0) [periplasm] -> 2-Acyl-sn-glycero-3-phosphoglycerol (n-C16:0) [cytosol]

10. Aminoimidazole riboside facilitated transport periplasm
   Aminoimidazole-riboside [periplasm] <-> Aminoimidazole-riboside [cytosol]

11. Calcium transport via ABC system (periplasm), EC 3.6.3.8
   ATP [cytosol] + H2O [cytosol] + Calcium [periplasm] -> ADP [cytosol] + Calcium [cytosol] + H+ [cytosol] + Phosphate [cytosol]
   Genes: WP_027875376.1

12. Cellobiose transport via PEPPyr PTS
   Phosphoenolpyruvate [cytosol] + Cellobiose [extracellular space] -> Pyruvate [cytosol] + 6pgg c [cytosol]

13. Iron (III) transport via ABC system (GTP) (periplasm)
   GTP [cytosol] + H2O [cytosol] + Fe3+ [periplasm] -> Fe3+ [cytosol] + GDP [cytosol] + H+ [cytosol] + Phosphate [cytosol]
   Genes: WP_027875505.1

14. H2O transport via diffusion (periplasm)
   H2O [periplasm] <-> H2O [cytosol]
   Genes: none (spontaneous)

15. Melibiose transport in via antiport (periplasm)
   Melibiose [cytosol] + H+ [periplasm] -> H+ [cytosol] + Melibiose [periplasm]

16. Phosphatidylethanolamine transport via ABC system (n-C12:0, periplasm)
   ATP [cytosol] + H2O [cytosol] + Phosphatidylethanolamine (didodecanoyl, n-C12:0) [cytosol] -> ADP [cytosol] + H+ [cytosol] + Phosphate [cytosol] + Phosphatidylethanolamine (didodecanoyl, n-C12:0) [periplasm]
   Genes: WP_051412750.1 or WP_051412762.1 or WP_084545417.1

17. Phosphatidylethanolamine transport via ABC system (n-C14:0, periplasm)
   ATP [cytosol] + H2O [cytosol] + Phosphatidylethanolamine (ditetradecanoyl, n-C14:0) [cytosol] -> ADP [cytosol] + H+ [cytosol] + Phosphate [cytosol] + Phosphatidylethanolamine (ditetradecanoyl, n-C14:0) [periplasm]
   Genes: WP_051412750.1 or WP_084545417.1

18. Phosphatidylethanolamine transport via ABC system (n-C14:1, periplasm)
   ATP [cytosol] + H2O [cytosol] + Phosphatidylethanolamine (ditetradec-7-enoyl, n-C14:1) [cytosol] -> ADP [cytosol] + H+ [cytosol] + Phosphate [cytosol] + Phosphatidylethanolamine (ditetradec-7-enoyl, n-C14:1) [periplasm]
   Genes: WP_051412750.1 or WP_084545417.1

19. Phosphatidylethanolamine transport via ABC system (n-C16:0, periplasm)
   ATP [cytosol] + H2O [cytosol] + Phosphatidylethanolamine (dihexadecanoyl, n-C16:0) [cytosol] -> ADP [cytosol] + H+ [cytosol] + Phosphate [cytosol] + Phosphatidylethanolamine (dihexadecanoyl, n-C16:0) [periplasm]
   Genes: WP_051412750.1 or WP_051412762.1 or WP_084545417.1

20. Phosphatidylethanolamine transport via ABC system (n-C16:1, periplasm)
   ATP [cytosol] + H2O [cytosol] + Phosphatidylethanolamine (dihexadec-9enoyl, n-C16:1) [cytosol] -> ADP [cytosol] + H+ [cytosol] + Phosphate [cytosol] + Phosphatidylethanolamine (dihexadec-9enoyl, n-C16:1) [periplasm]
   Genes: WP_051412750.1 or WP_051412762.1 or WP_084545417.1

21. Phosphatidylethanolamine transport via ABC system (n-C18:0, periplasm)
   ATP [cytosol] + H2O [cytosol] + Phosphatidylethanolamine (dioctadecanoyl, n-C18:0) [cytosol] -> ADP [cytosol] + H+ [cytosol] + Phosphate [cytosol] + Phosphatidylethanolamine (dioctadecanoyl, n-C18:0) [periplasm]
   Genes: WP_051412750.1 or WP_051412762.1 or WP_084545417.1

22. Phosphatidylethanolamine transport via ABC system (n-C18:1, periplasm)
   ATP [cytosol] + H2O [cytosol] + Phosphatidylethanolamine (dioctadec-11-enoyl, n-C18:1) [cytosol] -> ADP [cytosol] + H+ [cytosol] + Phosphate [cytosol] + Phosphatidylethanolamine (dioctadec-11-enoyl, n-C18:1) [periplasm]
   Genes: WP_051412750.1 or WP_051412762.1 or WP_084545417.1

23. Phosphatidylglycerol transport via ABC system (n-C12:0, periplasm)
   ATP [cytosol] + H2O [cytosol] + Phosphatidylglycerol (didodecanoyl, n-C12:0) [cytosol] -> ADP [cytosol] + H+ [cytosol] + Phosphate [cytosol] + Phosphatidylglycerol (didodecanoyl, n-C12:0) [periplasm]
   Genes: WP_051412750.1 or WP_084545417.1

24. Phosphatidylglycerol transport via ABC system (n-C16:0, periplasm)
   ATP [cytosol] + H2O [cytosol] + Phosphatidylglycerol (dihexadecanoyl, n-C16:0) [cytosol] -> ADP [cytosol] + H+ [cytosol] + Phosphate [cytosol] + Phosphatidylglycerol (dihexadecanoyl, n-C16:0) [periplasm]
   Genes: WP_051412750.1 or WP_084545417.1

25. L-Prolinylglycine (Pro-Gly) transport via ABC system (periplasm)
   ATP [cytosol] + H2O [cytosol] + L-Prolinylglycine [periplasm] -> ADP [cytosol] + H+ [cytosol] + Phosphate [cytosol] + L-Prolinylglycine [cytosol]

26. Pyridoxal import
   Pyridoxal [periplasm] -> Pyridoxal [cytosol]

27. Glutathione export via ABC system (cytoplasm to periplasm)
   ATP [cytosol] + Reduced glutathione [cytosol] + H2O [cytosol] -> ADP [cytosol] + H+ [cytosol] + Phosphate [cytosol] + Reduced glutathione [periplasm]
   Genes: WP_084545417.1

28. Reduced glutathione via ABC system (periplasm)
   ATP [cytosol] + H2O [cytosol] + Reduced glutathione [periplasm] -> ADP [cytosol] + Reduced glutathione [cytosol] + H+ [cytosol] + Phosphate [cytosol]

Genes: WP_027875376.1, WP_027875505.1, WP_084545417.1, WP_051412750.1, WP_051412762.1